Organism: Roseibium suaedae. Proteins placed by automatic annotation (unreviewed entries).

Member: pyrroloquinoline-quinone synthase (EC 1.3.3.11). Genes: pqqC (SAMN05444272_3722, A0A1M7N647)
  6-(2-amino-2-carboxyethyl)-7,8-dioxo-1,2,3,4,7,8-hexahydroquinoline-2,4-dicarboxylate + 3 O2 = pyrroloquinoline quinone + 2 H2O2 + 2 H2O + H(+) [RHEA:10692]
Member: PqqA peptide cyclase (EC 1.21.98.4). Genes: pqqE (SAMN05444272_3720, A0A1M7N789)
  [PQQ precursor protein] + S-adenosyl-L-methionine = E-Y cross-linked-[PQQ precursor protein] + 5'-deoxyadenosine + L-methionine + H(+) [RHEA:56836]
Other members. Genes: pqqB (SAMN05444272_3723, A0A1M7N5Z5), SAMN05444272_3724 (A0A1M7N682), SAMN05444272_3721 (A0A1M7N686)

Pathway: pyrroloquinoline quinone biosynthesis (cofactor biosynthesis) in Roseibium suaedae.
